Pathway: beta-Lactam resistance - Planctomyces sp. SH-PL62
KEGG pathway plh01501
Organism: Planctomyces sp. SH-PL62 (Prokaryotes > Bacteria > Planctomycetota > Planctomyces)
Projected from a reference pathway through KEGG orthologs, so not all of it need apply to this organism.
Class: Human Diseases > Drug resistance: antimicrobial

Interactions and regulation (reference wiring, genes placed by orthology):
  beta-Lactam antibiotics inhibits the complex of bepE_1/mdtB/mdtC + bepF/macA_2/VT85_06945 [acrA] + ttgI/VT85_12020 [tolC]/VT85_20570 [tolC].
  beta-Lactam antibiotics activates blaR1_1/htpX_1/blaR1_4.
  blaR1_1/htpX_1/blaR1_4 inhibits blaI_2 group (blaI_2, blaI_3, blaI_5, blaI_7, blaI_8, blaI_9, blaI_10).

Genes:
  blaR1_1 (VT85_02115): Regulatory protein BlaR1 [K02172]
  htpX_1 (VT85_04675): Protease HtpX [K02172]
  blaR1_4 (VT85_13485): Regulatory protein BlaR1 [K02172]
  blaI_2 (VT85_02495): Penicillinase repressor [K02171]
  blaI_3 (VT85_04680): Transcriptional regulator BlaI [K02171]
  blaI_5 (VT85_09575): Penicillinase repressor [K02171]
  blaI_7 (VT85_11170): Penicillinase repressor [K02171]
  blaI_8 (VT85_11220): Penicillinase repressor [K02171]
  blaI_9 (VT85_12055): Transcriptional regulator BlaI [K02171]
  blaI_10 (VT85_13480): Penicillinase repressor [K02171]
  bepF (VT85_06875): Efflux pump periplasmic linker BepF [K03585]
  VT85_06945: putative efflux pump membrane fusion protein [K03585]
  macA_2 (VT85_08210): Macrolide export protein MacA [K03585]
  bepE_1 (VT85_06870): Efflux pump membrane transporter BepE [K18138]
  mdtB (VT85_06940): Multidrug resistance protein MdtB [K18138]
  mdtC (VT85_08215): Multidrug resistance protein MdtC [K18138]
  ttgI (VT85_06865): Toluene efflux pump outer membrane protein TtgI precursor [K18139]
  VT85_12020: outer membrane channel protein [K12340]
  VT85_20570: Outer membrane efflux protein [K12340]
